Homologous recombination - Thermosipho melanesiensis
KEGG pathway tme03440
Organism: Thermosipho melanesiensis (Prokaryotes > Bacteria > Thermotogota > Thermosipho)
Derived from the reference map by orthology, which does not show that the pathway is active here.
Class: Genetic Information Processing > Replication and repair

Homologous recombination (HR) is essential for the accurate repair of DNA double-strand breaks (DSBs), potentially lethal lesions. HR takes place in the late S-G2 phase of the cell cycle and involves the generation of a single-stranded region of DNA, followed by strand invasion, formation of a Holliday junction, DNA synthesis using the intact strand as a template, branch migration and resolution. It is investigated that RecA/Rad51 family proteins play a central role. The breast cancer susceptibility protein Brca2 and the RecQ helicase BLM (Bloom syndrome mutated) are tumor suppressors that maintain genome integrity, at least in part, through HR.

Genes
  Tmel_0301: single-stranded-DNA-specific exonuclease RecJ [K07462; EC 3.1.-.-]
  Tmel_0637: single-strand binding protein [K03111]
  Tmel_1158: recA protein [K03553]
  Tmel_1917: DNA polymerase I [K02335; EC 2.7.7.7]
  Tmel_0911: Holliday junction DNA helicase RuvA [K03550]
  Tmel_1538: Holliday junction DNA helicase RuvB [K03551; EC 5.6.2.4]
  Tmel_1038: crossover junction endodeoxyribonuclease RuvC [K01159; EC 3.1.21.10]
  Tmel_0034: ATP-dependent DNA helicase RecG [K03655; EC 5.6.2.4]
  Tmel_1524: DNA-directed DNA polymerase [K02337; EC 2.7.7.7]
  Tmel_1039: DNA polymerase III, alpha subunit [K03763; EC 2.7.7.7]
  Tmel_0535: DNA polymerase III, beta subunit [K02338; EC 2.7.7.7]
  Tmel_1397: DNA polymerase III, subunits gamma and tau [K02343; EC 2.7.7.7]
  Tmel_1151: DNA polymerase III, delta [K02340; EC 2.7.7.7]
  Tmel_1899: DNA polymerase III gamma/tau subunits-like protein [K02341; EC 2.7.7.7]
  Tmel_0478: DNA polymerase III, epsilon subunit [K02342; EC 2.7.7.7]
  Tmel_0276: primosomal protein N' [K04066; EC 5.6.2.4]
